Small cell lung cancer - Mustela nigripes (black-footed ferret)
KEGG pathway mnp05222
Organism: Mustela nigripes (black-footed ferret) (Eukaryotes > Animals > Mammals > Carnivora)
The steps and any description are KEGG's general ones. This genome's genes are matched to them by orthology.
Class: Human Diseases > Cancer: specific types

Lung cancer is a leading cause of cancer death among men and women in industrialized countries. Small cell lung carcinoma (SCLC) is a highly aggressive neoplasm, which accounts for approximately 25% of all lung cancer cases. Molecular mechanisms altered in SCLC include induced expression of oncogene, MYC, and loss of tumorsuppressor genes, such as p53, PTEN, RB, and FHIT. The overexpression of MYC proteins in SCLC is largely a result of gene amplification. Such overexpression leads to more rapid proliferation and loss of terminal differentiation. Mutation or deletion of p53 or PTEN can lead to more rapid proliferation and reduced apoptosis. The retinoblastoma gene RB1 encodes a nuclear phosphoprotein that helps to regulate cell-cycle progression. The fragile histidine triad gene FHIT encodes the enzyme diadenosine triphosphate hydrolase, which is thought to have an indirect role in proapoptosis and cell-cycle control.

## Interactions and regulation (reference wiring, genes placed by orthology)
  Key: -> activation, -| inhibition, => induced expression, =| repressed expression, --- binding, -+- dissociation, ..> indirect effect, -/- lost interaction, ... state change.
  Retinoate/9-cis-Retinoic acid -/- the complex of RXRA/RXRB/RXRG + RARB
  BCL2 -| BAX
  TP53 -/- CDKN1A; GADD45A/GADD45B/GADD45G; BAX; BAK1; 132008234 [DDB2]/132008429 [DDB2]; POLK
  132013022 [CYC]/132015876 [CYC] -/- CASP9
  CASP9 -/- CASP3
  APAF1 -/- CASP9
  SKP2 -| CDKN1B
  CDKN1B -| the complex of CCNE1/CCNE2 + CDK2
  the complex of CCNE1/CCNE2 + CDK2 phosphorylates RB1
  E2F1/E2F2/E2F3 -+- RB1
  the complex of MAX + MYC => the complex of CDK4/CDK6 + CCND1
  the complex of MAX + MYC -| ZBTB17
  ZBTB17 => CDKN2B
  CDKN2B -| the complex of CDK4/CDK6 + CCND1
  the complex of CDK4/CDK6 + CCND1 phosphorylates RB1
  LAMC1 group (LAMC1, LAMB1, LAMA2, LAMA1, FN1, COL4A2, COL4A1, COL4A6, COL4A5, COL4A4, COL4A3, LAMA5, LAMA3, LAMA4, LAMB2, LAMB3, LAMB4, LAMC2, LAMC3) -> the complex of ITGB1 + ITGA2B group (ITGA2B, ITGA2, ITGA3, ITGA6, ITGAV)
  the complex of ITGB1 + ITGA2B group -> PTK2
  PTK2 -> PIK3CD group (PIK3CD, PIK3CB, PIK3CA, PIK3R3, PIK3R2, PIK3R1)
  PIK3CD group is linked to AKT1/AKT2/AKT3 via Phosphatidylinositol-3,4,5-trisphosphate
  AKT1/AKT2/AKT3 -> CHUK/IKBKB/IKBKG (phosphorylation)
  CHUK/IKBKB/IKBKG phosphorylates NFKBIA
  NFKBIA -+- NFKB1/RELA
  NFKB1/RELA => CCND1; BIRC2 group (BIRC2, BIRC3, XIAP, BIRC7); BCL2L1; TRAF1 group (TRAF1, TRAF2, TRAF3, TRAF6, TRAF4, TRAF5); PTGS2; NOS2
  PTEN -/- Phosphatidylinositol-3,4,5-trisphosphate

## Genes
  PIK3CD (132001008): phosphatidylinositol 4,5-bisphosphate 3-kinase catalytic subunit delta isoform isoform X1 [K00922; EC 2.7.1.153]
  PIK3CB (132010495): LOW QUALITY PROTEIN: phosphatidylinositol 4,5-bisphosphate 3-kinase catalytic subunit beta isoform [K00922; EC 2.7.1.153]
  PIK3CA (132012033): phosphatidylinositol 4,5-bisphosphate 3-kinase catalytic subunit alpha isoform [K00922; EC 2.7.1.153]
  PTEN (132016218): phosphatidylinositol 3,4,5-trisphosphate 3-phosphatase and dual-specificity protein phosphatase PTEN [K01110; EC 3.1.3.16, 3.1.3.48, 3.1.3.67]
  FHIT (132011459): bis(5'-adenosyl)-triphosphatase [K01522; EC 3.6.1.29]
  APAF1 (132019338): apoptotic protease-activating factor 1 [K02084]
  CDK4 (132019857): cyclin-dependent kinase 4 isoform X1 [K02089; EC 2.7.11.22]
  CDK6 (132015946): cyclin-dependent kinase 6 [K02091; EC 2.7.11.22]
  BAX (132006078): apoptosis regulator BAX [K02159]
  BCL2 (132023669): apoptosis regulator Bcl-2 isoform X1 [K02161]
  CASP3 (132006389): caspase-3 [K02187; EC 3.4.22.56]
  CDK2 (132019778): cyclin-dependent kinase 2 isoform X1 [K02206; EC 2.7.11.22]
  NFKB1 (132001757): nuclear factor NF-kappa-B p105 subunit isoform X1 [K02580]
  PIK3R3 (132000809): phosphatidylinositol 3-kinase regulatory subunit gamma isoform X1 [K02649]
  PIK3R2 (132011173): phosphatidylinositol 3-kinase regulatory subunit beta [K02649]
  PIK3R1 (132028693): phosphatidylinositol 3-kinase regulatory subunit alpha isoform X1 [K02649]
  TRAF1 (132024461): TNF receptor-associated factor 1 [K03172]
  TRAF2 (132024227): TNF receptor-associated factor 2 isoform X1 [K03173; EC 2.3.2.27]
  TRAF3 (132000278): TNF receptor-associated factor 3 isoform X1 [K03174]
  TRAF6 (132021320): TNF receptor-associated factor 6 [K03175; EC 2.3.2.27]
  POLK (132028736): DNA polymerase kappa isoform X1 [K03511; EC 2.7.7.7]
  SKP2 (132028248): S-phase kinase-associated protein 2 [K03875]
  MYC (132014301): myc proto-oncogene protein isoform X1 [K04377]
  CASP9 (132001514): caspase-9 isoform X1 [K04399; EC 3.4.22.62]
  GADD45A (132000996): growth arrest and DNA damage-inducible protein GADD45 alpha [K04402]
  GADD45B (132009643): growth arrest and DNA damage-inducible protein GADD45 beta [K04402]
  GADD45G (132025201): growth arrest and DNA damage-inducible protein GADD45 gamma isoform X1 [K04402]
  TP53 (132003790): cellular tumor antigen p53 isoform X1 [K04451]
  MAX (132000038): protein max isoform X1 [K04453]
  AKT1 (132000311): RAC-alpha serine/threonine-protein kinase [K04456; EC 2.7.11.1]
  AKT2 (132005674): RAC-beta serine/threonine-protein kinase isoform X1 [K04456; EC 2.7.11.1]
  AKT3 (132025379): RAC-gamma serine/threonine-protein kinase [K04456; EC 2.7.11.1]
  CHUK (132016695): inhibitor of nuclear factor kappa-B kinase subunit alpha isoform X1 [K04467; EC 2.7.11.10]
  CCND1 (132017399): G1/S-specific cyclin-D1 isoform X1 [K04503]
  BCL2L1 (132021817): bcl-2-like protein 1 isoform X1 [K04570]
  CDKN2B (132024693): cyclin-dependent kinase inhibitor 2B [K04685]
  XIAP (132007612): E3 ubiquitin-protein ligase XIAP [K04725; EC 2.3.2.27]
  NFKBIA (131999888): NF-kappa-B inhibitor alpha [K04734]
  RELA (132018657): transcription factor p65 [K04735]
  LAMC1 (132025447): laminin subunit gamma-1 [K05635]
  LAMB1 (132016044): laminin subunit beta-1 [K05636]
  LAMA2 (132018153): laminin subunit alpha-2 [K05637]
  LAMA1 (132023488): laminin subunit alpha-1 [K05637]
  FN1 (132013520): fibronectin isoform X1 [K05717]
  ITGB1 (132020196): integrin beta-1 [K05719]
  PTK2 (132014328): focal adhesion kinase 1 isoform X1 [K05725; EC 2.7.10.2]
  COL4A2 (132002766): collagen alpha-2(IV) chain isoform X1 [K06237]
  COL4A1 (132002767): collagen alpha-1(IV) chain [K06237]
  COL4A6 (132007451): collagen alpha-6(IV) chain [K06237]
  COL4A5 (132007483): collagen alpha-5(IV) chain [K06237]
  COL4A4 (132013607): collagen alpha-4(IV) chain isoform X1 [K06237]
  COL4A3 (132013610): collagen alpha-3(IV) chain isoform X1 [K06237]
  LAMA5 (132022076): laminin subunit alpha-5 isoform X1 [K06240]
  LAMA3 (132023533): laminin subunit alpha-3 isoform X1 [K06240]
  LAMA4 (132018374): laminin subunit alpha-4 isoform X1 [K06241]
  LAMB2 (132011312): laminin subunit beta-2 [K06243]
  LAMB3 (132025545): laminin subunit beta-3 [K06244]
  LAMB4 (132016046): laminin subunit beta-4 [K06245]
  LAMC2 (132025448): laminin subunit gamma-2 [K06246]
  LAMC3 (132024323): laminin subunit gamma-3 [K06247]
  ITGA2B (132003633): integrin alpha-IIb [K06476]
  ITGA2 (132028299): integrin alpha-2 [K06481]
  ITGA3 (132004044): integrin alpha-3 isoform X1 [K06482]
  ITGA6 (132013834): integrin alpha-6 isoform X1 [K06485]
  ITGAV (132013895): integrin alpha-V [K06487]
  RB1 (132002924): retinoblastoma-associated protein [K06618]
  E2F3 (132017636): transcription factor E2F3 isoform X1 [K06620]
  CDKN1B (132019499): cyclin-dependent kinase inhibitor 1B [K06624]
  CDKN1A (132018107): cyclin-dependent kinase inhibitor 1 [K06625]
  CCNE1 (132005318): G1/S-specific cyclin-E1 [K06626]
  CCNE2 (132014173): G1/S-specific cyclin-E2 [K06626]
  IKBKB (132006530): inhibitor of nuclear factor kappa-B kinase subunit beta isoform X1 [K07209; EC 2.7.11.10]
  IKBKG (132006829): NF-kappa-B essential modulator isoform X1 [K07210]
  RXRA (132024263): retinoic acid receptor RXR-alpha isoform X1 [K08524]
  RXRB (132017868): retinoic acid receptor RXR-beta isoform X1 [K08525]
  RXRG (132025734): retinoic acid receptor RXR-gamma isoform X1 [K08526]
  RARB (132011748): retinoic acid receptor beta isoform X1 [K08528]
  132013022: cytochrome c, testis-specific [K08738]
  132015876: cytochrome c [K08738]
  E2F2 (132001761): transcription factor E2F2 [K09389]
  TRAF4 (132004224): TNF receptor-associated factor 4 [K09848]
  TRAF5 (132025400): TNF receptor-associated factor 5 isoform X1 [K09849]
  132008234: DNA damage-binding protein 2 [K10140]
  132008429: DNA damage-binding protein 2 [K10140]
  ZBTB17 (132001595): zinc finger and BTB domain-containing protein 17 [K10500]
  PTGS2 (132025471): prostaglandin G/H synthase 2 [K11987; EC 1.14.99.1]
  NOS2 (132003357): nitric oxide synthase, inducible isoform X1 [K13241; EC 1.14.13.39]
  BAK1 (132017889): bcl-2 homologous antagonist/killer isoform X1 [K14021]
  BIRC2 (131998633): baculoviral IAP repeat-containing protein 2 isoform X1 [K16060]
  BIRC3 (131998650): baculoviral IAP repeat-containing protein 3 [K16060]
  BIRC7 (132022105): baculoviral IAP repeat-containing protein 7 [K16061]
  E2F1 (132021842): transcription factor E2F1 [K17454]
